Methylglyoxal degradation in Gloeothece citriformis PCC 7424

Class: Secondary metabolite metabolism. Proteins placed by automatic annotation (unreviewed entries).

Sub-pathway: (R)-lactate from methylglyoxal
Step 1 of 2: lactoylglutathione lyase (EC 4.4.1.5). Genes: PCC7424_4951 (B7KFI0)
  (R)-S-lactoylglutathione = methylglyoxal + glutathione [RHEA:19069]
